Alanine and aspartate metabolism in Elusimicrobium minutum Pei191
Subsystem of AGORA2 Elusimicrobium minutum Pei191, a genome-scale metabolic model of Elusimicrobium minutum Pei191, version 2.01. It holds 3 reactions and 2 genes.

- L-alanine ⇌ D-alanine in the cytosol. Alanine Racemase (EC 5.1.1.1), encoded by EMIN_RS01660.
- 2 D-alanine + ATP → ADP + D-Alanyl-D-alanine + H+ + phosphate in the cytosol. D-alanine--D-alanine ligase (EC 6.3.2.4), no gene assigned.
- 2-Oxoglutarate + L-aspartate ⇌ L-glutamate + Oxaloacetate in the cytosol. Aspartate Transaminase (EC 2.6.1.1), encoded by EMIN_RS03865.